Organism: Bifidobacterium actinocoloniiforme DSM 22766. Proteins placed by automatic annotation (unreviewed entries).

Sub-pathway: D-ribose 5-phosphate from D-ribulose 5-phosphate (non-oxidative stage)
Step 1 of 1: ribose-5-phosphate isomerase (EC 5.3.1.6). Genes: rpiA (BACT_1198, A0A086Z1U4)
  aldehydo-D-ribose 5-phosphate = D-ribulose 5-phosphate [RHEA:14657]

Sub-pathway: D-glyceraldehyde 3-phosphate and beta-D-fructose 6-phosphate from D-ribose 5-phosphate and D-xylulose 5-phosphate (non-oxidative stage)
Step 2 of 3: transaldolase (EC 2.2.1.2). Genes: tal (BACT_0739, A0A086Z0I7)
  D-sedoheptulose 7-phosphate + D-glyceraldehyde 3-phosphate = D-erythrose 4-phosphate + beta-D-fructose 6-phosphate [RHEA:17053]

Sub-pathway: D-ribulose 5-phosphate from D-glucose 6-phosphate (oxidative stage)
Step 1 of 3: glucose-6-phosphate dehydrogenase (NADP(+)) (EC 1.1.1.49); glucose-6-phosphate dehydrogenase [NAD(P)(+)] (EC 1.1.1.363). Genes: zwf (BACT_0137, A0A086YYF7)
  D-glucose 6-phosphate + NADP(+) = 6-phospho-D-glucono-1,5-lactone + NADPH + H(+) [RHEA:15841]
Step 2 of 3: 6-phosphogluconolactonase (EC 3.1.1.31). Genes: pgl (BACT_0135, A0A086YYF5)
  6-phospho-D-glucono-1,5-lactone + H2O = 6-phospho-D-gluconate + H(+) [RHEA:12556]
Step 3 of 3: phosphogluconate dehydrogenase (NADP(+)-dependent, decarboxylating) (EC 1.1.1.44). Genes: BACT_0125 (A0A086YYE5)
  6-phospho-D-gluconate + NADP(+) = D-ribulose 5-phosphate + CO2 + NADPH [RHEA:10116]

Pathway: pentose phosphate pathway (carbohydrate degradation) in Bifidobacterium actinocoloniiforme DSM 22766.
